PHAs Metabolism in Nostoc calcicola FACHB 389
Subsystem of EMBL GEMs Nostoc calcicola FACHB 389, a genome-scale metabolic model of Nostoc calcicola FACHB 389. It holds 6 reactions and 1 gene.
The model file names no subsystems; reactions are grouped by the subsystem or pathway that their identifiers have in BiGG, VMH, KEGG or MetaCyc, so a group may be only a fragment of its pathway.

1. 3 Hydroxyacyl ACPCoA Transacylase (3HAACOAT120)
   (R)-3-Hydroxydodecanoyl-[acyl-carrier protein] + CoA <=> Acyl carrier protein + (R)-3-Hydroxydodecanoyl-CoA  (cytosol)

2. 3 Hydroxyacyl ACPCoA Transacylase (3HAACOAT140)
   (R)-3-Hydroxytetradecanoyl-[acyl-carrier protein] + CoA <=> Acyl carrier protein + (R)-3-hydroxytetradecanoyl-coa  (cytosol)

3. 3 Hydroxyacyl ACPCoA Transacylase (3HAACOAT60)
   (R)-3-Hydroxyhexanoyl-[acyl-carrier protein] + CoA <=> Acyl carrier protein + (R)-Hydroxyhexanoyl-CoA  (cytosol)

4. 3R  3 Hydroxyacyl CoANADP oxidoreductase (RHACOAR60), EC 1.1.1.36
   3-Oxohexanoyl-CoA + H+ + NADPH <=> NADP+ + (R)-Hydroxyhexanoyl-CoA  (cytosol)
   Genes: WP_073645044.1

5. 3R  3 Hydroxyacyl CoANADP oxidoreductase (RHACOAR140), EC 1.1.1.36
   3-Oxotetradecanoyl-CoA + H+ + NADPH <=> NADP+ + (R)-3-hydroxytetradecanoyl-coa  (cytosol)
   Genes: WP_073645044.1

6. R  Hydroxyacyl CoANADP oxidoreductase (RHACOAR120)
   3-Oxododecanoyl-CoA + H+ + NADPH <=> NADP+ + (R)-3-Hydroxydodecanoyl-CoA  (cytosol)
   Genes: WP_073645044.1